MapMan bin: Solute transport > carrier-mediated transport > TOC superfamily
Species: Cenchrus purpureus
Database: MapMan bin assignment (PLAZA 5.0)
Identifier: 24.2.6
Parent bin: Solute transport > carrier-mediated transport
Child terms with annotated genes: Solute transport > carrier-mediated transport > TOC superfamily > sugar efflux transporter (SWEET) (54); Solute transport > carrier-mediated transport > TOC superfamily > transport protein (TSUP) (17); Solute transport > carrier-mediated transport > TOC superfamily > transport protein (NiCoT) (4)

Solute transport > carrier-mediated transport > TOC superfamily > sugar efflux transporter (SWEET) (54):
- GWHGAORA001828
- GWHGAORA001829
- GWHGAORA003045
- GWHGAORA004057
- GWHGAORA004851
- GWHGAORA004857
- GWHGAORA004861
- GWHGAORA004866
- GWHGAORA007617
- GWHGAORA010261
- GWHGAORA010575
- GWHGAORA012134
- GWHGAORA013800
- GWHGAORA013801
- GWHGAORA013926
- GWHGAORA016293
- GWHGAORA016511
- GWHGAORA023803
- GWHGAORA027460
- GWHGAORA027496
- GWHGAORA027535
- GWHGAORA030704
- GWHGAORA031949
- GWHGAORA032488
- GWHGAORA032832
- GWHGAORA033541
- GWHGAORA033557
- GWHGAORA034153
- GWHGAORA034201
- GWHGAORA035342
- GWHGAORA035343
- GWHGAORA035352
- GWHGAORA037101
- GWHGAORA037117
- GWHGAORA038003
- GWHGAORA039025
- GWHGAORA039781
- GWHGAORA040747
- GWHGAORA042185
- GWHGAORA043495
- GWHGAORA043496
- GWHGAORA043600
- GWHGAORA043880
- GWHGAORA044525
- GWHGAORA045665
- GWHGAORA045747
- GWHGAORA048205
- GWHGAORA051412
- GWHGAORA055891
- GWHGAORA055905
- GWHGAORA055942
- GWHGAORA055963
- GWHGAORA056733
- GWHGAORA059234

Solute transport > carrier-mediated transport > TOC superfamily > transport protein (TSUP) (17):
GWHGAORA000775, GWHGAORA008409, GWHGAORA008410, GWHGAORA008412, GWHGAORA008413, GWHGAORA008414, GWHGAORA008918, GWHGAORA019485, GWHGAORA020239, GWHGAORA020276, GWHGAORA031354, GWHGAORA045086, GWHGAORA047366, GWHGAORA051110, GWHGAORA064965, GWHGAORA064966, GWHGAORA064967

Solute transport > carrier-mediated transport > TOC superfamily > transport protein (NiCoT) (4):
- GWHGAORA017632
- GWHGAORA026280
- GWHGAORA053882
- GWHGAORA054544
